Pathway: Mismatch repair - Cupriavidus oxalaticus
KEGG pathway cox03430
Organism: Cupriavidus oxalaticus (Prokaryotes > Bacteria > Betaproteobacteria > Cupriavidus)
The steps and any description are KEGG's general ones. This genome's genes are matched to them by orthology.
Class: Genetic Information Processing > Replication and repair

Genes:
  mutS (E0W60_16295): DNA mismatch repair protein MutS [K03555]
  mutL (E0W60_24415): DNA mismatch repair endonuclease MutL [K03572]
  E0W60_12110: ATP-dependent helicase [K03657; EC 5.6.2.4]
  E0W60_23005: DNA helicase II [K03657; EC 5.6.2.4]
  E0W60_13660: exodeoxyribonuclease VII large subunit [K03601; EC 3.1.11.6]
  E0W60_22925: exodeoxyribonuclease VII small subunit [K03602; EC 3.1.11.6]
  recJ (E0W60_16105): single-stranded-DNA-specific exonuclease RecJ [K07462; EC 3.1.-.-]
  ssb (E0W60_12575): single-stranded DNA-binding protein [K03111]
  ssb (E0W60_33705): single-stranded DNA-binding protein [K03111]
  ssb (E0W60_35700): single-stranded DNA-binding protein [K03111]
  E0W60_36625: single-stranded DNA-binding protein [K03111]
  E0W60_14640: DNA polymerase III subunit alpha [K02337; EC 2.7.7.7]
  E0W60_10810: DNA polymerase III subunit beta [K02338; EC 2.7.7.7]
  E0W60_21415: DNA polymerase III subunit gamma/tau [K02343; EC 2.7.7.7]
  E0W60_24770: DNA polymerase III subunit delta [K02340; EC 2.7.7.7]
  E0W60_17590: DNA polymerase III subunit delta' [K02341; EC 2.7.7.7]
  E0W60_21605: DNA polymerase III subunit epsilon [K02342; EC 2.7.7.7]
  E0W60_08765: ethanolamine utilization protein [K02342; EC 2.7.7.7]
  E0W60_21785: DNA polymerase III subunit epsilon [K02342; EC 2.7.7.7]
  E0W60_30275: 3'-5' exonuclease [K02342; EC 2.7.7.7]
  E0W60_36115: 3'-5' exonuclease [K02342; EC 2.7.7.7]
  E0W60_24035: DNA polymerase III subunit chi [K02339; EC 2.7.7.7]
  ligA (E0W60_19985): NAD-dependent DNA ligase LigA [K01972; EC 6.5.1.2]
  E0W60_36715: DNA adenine methylase [K06223; EC 2.1.1.72]
